MapMan bin: Protein homeostasis > ubiquitin-proteasome system > membrane-associated protein degradation > ER-associated protein degradation (ERAD) > HRD1 E3 ubiquitin ligase complex
Species: Brassica oleracea
Database: MapMan bin assignment (PLAZA 5.0)
Identifier: 19.2.4.2.1
Parent bin: Protein homeostasis > ubiquitin-proteasome system > membrane-associated protein degradation > ER-associated protein degradation (ERAD)
Child terms with annotated genes: Protein homeostasis > ubiquitin-proteasome system > membrane-associated protein degradation > ER-associated protein degradation (ERAD) > HRD1 E3 ubiquitin ligase complex > E3 ubiquitin ligase component HRD1 (2); Protein homeostasis > ubiquitin-proteasome system > membrane-associated protein degradation > ER-associated protein degradation (ERAD) > HRD1 E3 ubiquitin ligase complex > E2 ubiquitin-conjugating component Ubc7/13/14 (5); Protein homeostasis > ubiquitin-proteasome system > membrane-associated protein degradation > ER-associated protein degradation (ERAD) > HRD1 E3 ubiquitin ligase complex > adaptor protein component HRD3 (2); Protein homeostasis > ubiquitin-proteasome system > membrane-associated protein degradation > ER-associated protein degradation (ERAD) > HRD1 E3 ubiquitin ligase complex > substrate recruitment component OS9 (2); Protein homeostasis > ubiquitin-proteasome system > membrane-associated protein degradation > ER-associated protein degradation (ERAD) > HRD1 E3 ubiquitin ligase complex > associated plant-specific component EBS7 (3); Protein homeostasis > ubiquitin-proteasome system > membrane-associated protein degradation > ER-associated protein degradation (ERAD) > HRD1 E3 ubiquitin ligase complex > associated plant-specific component PAWH (3)

Protein homeostasis > ubiquitin-proteasome system > membrane-associated protein degradation > ER-associated protein degradation (ERAD) > HRD1 E3 ubiquitin ligase complex > E3 ubiquitin ligase component HRD1 (2):
- BolC1t04785H
- BolC2t08251H

Protein homeostasis > ubiquitin-proteasome system > membrane-associated protein degradation > ER-associated protein degradation (ERAD) > HRD1 E3 ubiquitin ligase complex > E2 ubiquitin-conjugating component Ubc7/13/14 (5):
BolC8t50676H, BolC4t25266H, BolC6t37461H, BolC2t07359H, BolC9t58017H

Protein homeostasis > ubiquitin-proteasome system > membrane-associated protein degradation > ER-associated protein degradation (ERAD) > HRD1 E3 ubiquitin ligase complex > adaptor protein component HRD3 (2):
BolC2t09163H, BolC5t30350H

Protein homeostasis > ubiquitin-proteasome system > membrane-associated protein degradation > ER-associated protein degradation (ERAD) > HRD1 E3 ubiquitin ligase complex > substrate recruitment component OS9 (2):
- BolC3t14579H
- BolC4t23121H

Protein homeostasis > ubiquitin-proteasome system > membrane-associated protein degradation > ER-associated protein degradation (ERAD) > HRD1 E3 ubiquitin ligase complex > associated plant-specific component EBS7 (3):
- BolC6t39910H
- BolC3t21207H
- BolC1t00902H

Protein homeostasis > ubiquitin-proteasome system > membrane-associated protein degradation > ER-associated protein degradation (ERAD) > HRD1 E3 ubiquitin ligase complex > associated plant-specific component PAWH (3):
- BolC7t43648H
- BolC1t02447H
- BolC2t10957H
